Organism: Geodermatophilus obscurus DSM 43160, genome GCF_000025345.1 (Actinomycetota); 6 of 8 orthologous groups of one pathway present.

- Zwf, Glucose-6-phosphate dehydrogenase (COG0364; EC 1.1.1.49): GOBS_RS03900 (WP_012946990.1, 469 aa), GOBS_RS10050 (WP_012948179.1, 505 aa), GOBS_RS10245 (WP_012948217.1, 466 aa), GOBS_RS14325 (WP_012948982.1, 451 aa)
  D-glucose 6-phosphate + NADP(+) = 6-phospho-D-glucono-1,5-lactone + NADPH + H(+)
- Pgl, 6-phosphogluconolactonase (COG0363; EC 3.1.1.31): GOBS_RS10040 (WP_012948177.1, 271 aa)
  6-phospho-D-glucono-1,5-lactone + H2O = 6-phospho-D-gluconate + H(+)
- Rpe, Ribulose-5-phosphate 3-epimerase (COG0036; EC 5.1.3.1): GOBS_RS15220 (WP_012949151.1, 224 aa)
  D-ribulose 5-phosphate = D-xylulose 5-phosphate
- RpiB, Ribose 5-phosphate isomerase B (COG0698; EC 5.3.1.6): GOBS_RS07640 (WP_012947715.1, 163 aa), GOBS_RS12540 (WP_012948660.1, 152 aa)
  aldehydo-D-ribose 5-phosphate = D-ribulose 5-phosphate
- TktA, Transketolase (COG0021; EC 2.2.1.1): GOBS_RS10065 (WP_012948182.1, 741 aa)
  D-sedoheptulose 7-phosphate + D-glyceraldehyde 3-phosphate = aldehydo-D-ribose 5-phosphate + D-xylulose 5-phosphate
- TalB, Transaldolase (COG0176; EC 2.2.1.2): GOBS_RS10060 (WP_012948181.1, 367 aa)
  D-sedoheptulose 7-phosphate + D-glyceraldehyde 3-phosphate = D-erythrose 4-phosphate + beta-D-fructose 6-phosphate
Not found in this genome: Gnd (COG0362), RpiA (COG0120)

Pathway or system: Pentose phosphate pathway.
